Organism: Mycobacterium fragae. Proteins placed by automatic annotation (unreviewed entries).

Member: phosphatidylglycerol--prolipoprotein diacylglyceryl transferase (EC 2.5.1.145). Genes: lgt (AWC06_00070, A0A1X1UL58)
  L-cysteinyl-[prolipoprotein] + a 1,2-diacyl-sn-glycero-3-phospho-(1'-sn-glycerol) = an S-1,2-diacyl-sn-glyceryl-L-cysteinyl-[prolipoprotein] + sn-glycerol 1-phosphate + H(+) [RHEA:56712]

Pathway: lipoprotein biosynthesis (diacylglyceryl transfer) (protein modification) in Mycobacterium fragae.
